Target: BGN
Organism: Homo sapiens
Evidence: text mining, prediction, high-throughput screens or automatic expansion of pathway diagrams; not curated as such by hand
Identifier: P21810
Protein name: Biglycan

Text-mined or predicted regulation:
Transcription factors without a cited paper, each regulates transcription of BGN: CTCF, EGR1, TFAP2C [PAZAR, DoRothEA confidence D]; SMAD4 [RegNetwork, TRED, DoRothEA confidence D]